Mbd2
Organism: Mus musculus (translated from human by orthology)
Identifier: Q9Z2E1
Protein name: Methyl-CpG-binding domain protein 2

Regulation collected from pathway and interaction resources:
1. Hinfp (Histone H4 transcription factor) represses transcription of Mbd2 [ExTRI, TRRUST, DoRothEA confidence D; PMID 11553631, 14752047]
2. Ar (Androgen receptor) regulates transcription of Mbd2 [HTRIdb; PMID 20610535]
3. Dnmt1 (DNA (cytosine-5)-methyltransferase 1) represses transcription of Mbd2 [SIGNOR, TRRUST, DoRothEA confidence D; PMID 15618232]
4. Foxp3 (Forkhead box protein P3) regulates transcription of Mbd2 [HTRIdb; PMID 20554955]
5. Binding partners, no direction known: Dhx9 [HPRD, Lit-BM-17; PMID 12665568]; Gatad2a [HINT, HPRD, HuRI, IntAct, SPIKE; PMID 12183469, 16415179, 21490301, 25753662, 33961781, 32296183, 32814053, 17145710]; Gatad2b [HINT, HPRD; PMID 11756549, 12183469, 33961781, 16415179]; Hdac1 [HINT, HPRD; PMID 10444591, 21258344, 23752268, 26496610, 27593931, 33264408, 33961781, 35271311, 10471499]; Hdac2 [HINT, HPRD; PMID 10444591, 21258344, 23752268, 25753662, 35271311, 10471499]; Hinfp [HPRD, Lit-BM-17, SPIKE; PMID 11553631]; Mbd2 [HINT, HPRD, Lit-BM-17; PMID 10947852, 15701600, 29567833, 12183469]; Mbd3 [HINT, HPRD, InnateDB, Lit-BM-17; PMID 10444591, 10947852, 15456747, 15701600, 11297506]; Mbd3l1 [HPRD, Lit-BM-17; PMID 15456747]; Mbd3l2 [InnateDB, Lit-BM-17; PMID 15701600]; Rbbp4 [HINT, HPRD; PMID 25753662, 33961781, 10471499]; Sin3a [HPRD, Lit-BM-17; PMID 10950960]